A KEGG organism pathway
Organism: Umezawaea sp. Da 62-37 (Prokaryotes > Bacteria > Actinomycetota > Umezawaea)
Genes are placed on KEGG's reference pathway by orthology. The organism may not use every step.

## Reactions
  Feruloyl-CoA => 4-Hydroxy-3-methoxyphenyl-beta-hydroxypropanoyl-CoA. Feruloyl-CoA + H2O <=> 4-Hydroxy-3-methoxyphenyl-beta-hydroxypropanoyl-CoA (R05772, EC 4.1.2.61). Catalysed by feruloyl-CoA hydratase/lyase: RM788_39770.
  4-Hydroxy-3-methoxyphenyl-beta-hydroxypropanoyl-CoA <=> 4-Hydroxy-3-methoxy-benzaldehyde + Acetyl-CoA (R05773, EC 4.1.2.61). Catalysed by feruloyl-CoA hydratase/lyase: RM788_39770.

Name of this pathway: Biosynthesis of various alkaloids - Umezawaea sp. Da 62-37
KEGG pathway ume00996
Class: Metabolism > Biosynthesis of other secondary metabolites
